Organism: Oryza sativa ssp. indica
Source: MapMan bin assignment (PLAZA 5.0)

Genes assigned to this bin (1):
- OsR498G0409501500.01

MapMan bin: Nucleotide metabolism > purines > catabolism > allantoinase
Identifier: 6.1.5.7
Parent bin: Nucleotide metabolism > purines > catabolism
